AGORA2 Parabacteroides johnsonii CL02T12C29: Purine catabolism
Organism: Parabacteroides johnsonii CL02T12C29
16 reactions and 20 genes.
Reactions are grouped by the subsystem they have in other AGORA2 strains.

1. 5aizc decarboxylase, EC 4.1.1.21
   5-amino-1-(5-phospho-D-ribosyl)imidazole-4-carboxylate + H+ => 5-amino-1-(5-phospho-D-ribosyl)imidazole + CO2  (cytoplasm)
   Genes: (HMPREF1077_RS08545 and unknown gene) or HMPREF1077_RS08545

2. 5-Hydroxyisourate amidohydrolase
   5-Hydroxyisourate + H2O <=> 5-Hydroxy-2-oxo-4-ureido-2,5-dihydro-1H-imidazole-5-carboxylate + H+  (cytoplasm)
   Genes: HMPREF1077_RS17575 or WP_008158460.1

3. 2-oxo-4-hydroxy-4-carboxy-5-ureidoimidazoline decarboxylase, EC 4.1.1.97
   5-Hydroxy-2-oxo-4-ureido-2,5-dihydro-1H-imidazole-5-carboxylate + H+ => Allantoin + CO2  (cytoplasm)
   Genes: WP_008157496.1

4. adenosine hydrolase, EC 3.2.2.8
   Adenosine + H2O => Adenine + D-ribose  (cytoplasm)
   Genes: HMPREF1077_RS06315 or HMPREF1077_RS16555 or HMPREF1077_RS07030 or WP_008147078.1

5. Purine-Nucleoside Phosphorylase (Deoxyadenosine), EC 2.4.2.1
   2-deoxyadenosine + phosphate <=> 2-Deoxy-D-ribose 1-phosphate + Adenine  (cytoplasm)
   Genes: HMPREF1077_RS06225 or HMPREF1077_RS02865 or WP_008155537.1

6. Purine-Nucleoside Phosphorylase (Deoxyguanosine), EC 2.4.2.1, 2.4.2.4
   Deoxyguanosine + phosphate <=> 2-Deoxy-D-ribose 1-phosphate + Guanine  (cytoplasm)
   Genes: HMPREF1077_RS02865 or HMPREF1077_RS06225 or WP_008155537.1

7. Purine-Nucleoside Phosphorylase (Deoxyinosine), EC 2.4.2.1, 2.4.2.4
   Deoxyinosine + phosphate <=> 2-Deoxy-D-ribose 1-phosphate + Hypoxanthine  (cytoplasm)
   Genes: HMPREF1077_RS02865 or HMPREF1077_RS06225 or WP_008155537.1

8. Purine-Nucleoside Phosphorylase (Inosine), EC 2.4.2.1, 2.4.2.15
   Inosine + phosphate <=> Hypoxanthine + alpha-D-Ribose 1-phosphate  (cytoplasm)
   Genes: HMPREF1077_RS06225 or HMPREF1077_RS02865 or WP_008155537.1 or WP_008149865.1

9. Purine nucleoside:orthophosphate ribosyltransferase
   Nebularine + phosphate <=> Purine + alpha-D-Ribose 1-phosphate  (cytoplasm)
   Genes: WP_008155537.1

10. Purine-Nucleoside Phosphorylase (Guanosine), EC 2.4.2.1, 2.4.2.15
   Guanosine + phosphate <=> Guanine + alpha-D-Ribose 1-phosphate  (cytoplasm)
   Genes: HMPREF1077_RS02865 or HMPREF1077_RS06225 or WP_008155537.1 or WP_008149865.1

11. Guanine Deaminase, EC 3.5.4.3
   Guanine + H2O + H+ => Ammonium + Xanthine  (cytoplasm)
   Genes: HMPREF1077_RS14220 or WP_008157691.1

12. xanthine phosphoribosyltransferase, EC 2.4.2.22, 2.4.2.8
   5-Phospho-alpha-D-ribose 1-diphosphate + Xanthine => Diphosphate + Xanthosine 5-phosphate  (cytoplasm)
   Genes: 999419.3.1054.peg

13. Xanthine phosphoribosyltransferase, reversible, EC 2.4.2.22, 2.4.2.8
   Diphosphate + Xanthosine 5-phosphate <=> 5-Phospho-alpha-D-ribose 1-diphosphate + Xanthine  (cytoplasm)
   Genes: HMPREF1077_RS04930 or HMPREF1077_RS05235 or WP_008150566.1

14. Xanthine:Oxygen Oxidoreductase, EC 1.17.3.2
   H2O + O2 + Xanthine => Hydrogen peroxide + Urate  (cytoplasm)
   Genes: WP_008154013.1

15. 5-Ureido-4-imidazole carboxylate hydrolase
   5-Ureido-4-imidazole carboxylate + H2O + 2 H+ <=> 4-Amino-5-imidazolecarboxylic acid + CO2 + Ammonium  (cytoplasm)
   Genes: HMPREF1077_RS12645

16. Ureidoglycine aminohydrolase, EC 3.5.3.26
   H2O + Ureidoglycine <=> Ammonium + (-)-Ureidoglycolate  (cytoplasm)
   Genes: HMPREF1077_RS12645